Organism: Spirodela polyrhiza
Source: SpirodelaCyc enzyme list, placed on PMN pathways by enzyme name (computationally predicted pathway/genome database)

Reaction steps:
1. UDP-α-D-galactose + a 1,2-diacyl-sn-glycerol => a 1,2-diacyl-3-O-(β-D-galactopyranosyl)-sn-glycerol + UDP + H+ (EC 2.4.1.46)
   enzyme: monogalactosyldiacylglycerol synthase, encoded by SPIPO12G0049000, SPIPO0G0074800
2. 2 1,2-diacyl-3-O-(β-D-galactopyranosyl)-sn-glycerol => a 1,2-diacyl-sn-glycerol + a 1,2-diacyl-3-O-[β-D-galactosyl-(1→6)-β-D-galactosyl]-sn-glycerol (EC 2.4.1.184)
   no enzyme is linked to this step in the database
3. a 1,2-diacyl-3-O-(β-D-galactopyranosyl)-sn-glycerol + a 1,2-diacyl-3-O-[β-D-galactosyl-(1→6)-β-D-galactosyl]-sn-glycerol => a trigalactosyldiacylglycerol + a 1,2-diacyl-sn-glycerol (EC 2.4.1.184)
   no enzyme is linked to this step in the database
4. a 1,2-diacyl-3-O-(β-D-galactopyranosyl)-sn-glycerol + a trigalactosyldiacylglycerol => a tetragalactosyldiacylglycerol + a 1,2-diacyl-sn-glycerol (EC 2.4.1.184)
   no enzyme is linked to this step in the database
5. UDP-α-D-galactose + a 1,2-diacyl-3-O-(β-D-galactopyranosyl)-sn-glycerol => an α,β-digalactosyldiacylglycerol + UDP + H+ (EC 2.4.1.241)
   enzyme: digalactosyldiacylglycerol synthase, encoded by SPIPO4G0108300, SPIPO5G0066700
   follows step 1

Genes (4): SPIPO12G0049000, SPIPO0G0074800, SPIPO4G0108300, SPIPO5G0066700

Pathway name: galactolipid biosynthesis I

Identifier: PWY-401
Synonyms: galactosylglyceride biosynthesis I; glycosylglyceride biosynthesis
Pathway class: Glycolipid Biosynthesis
Evidence in the reference record: computational

Summary (from the reference record of this pathway):
General Info Phosphoglycerides (phospholipids) are major membrane lipids found in nature which have phosphate as their hydrophilic heads. In contrast, the plant plastid (including chloroplast) membrane only has phosphoglycerides as a minor constituent. Instead, glycosylglycerides (glycolipids) are the main membrane lipids, which have sugars as their hydrophilic heads. There are three important glycosylglycerides: monogalactosyldiacylglycerol (MGDG), digalactosyldiacylglycerol (DGDG), and sulfoquinovosyldiacylglycerol (SQDG, see sulfolipid biosynthesis). Both MGDG and DGDG have galactose as the sugar group and are also known as galactolipids. SQDG has sulfoquinovose as the sugar group and is thus known as sulfolipid. All these glycosylglycerides are synthesized within the chloroplast using diacylglycerol (DAG) as the substrate. In plants, DAG and DAG-derived glycosylglycerides are classified as either prokaryotic or eukaryotic. The prokaryotic pathway uses fatty acids synthesized de novo in plastids. Because of the substrate specificity of plastid acyltransferases, the DAG pool made from the prokaryotic pathway has 16-carbon fatty acids at the sn-2 position of glycerol backbone, and 18-carbon at the sn-1 position. The C18/C16 structure is similar to that of cyanobacteria glycerolipids and is called prokaryotic. In the eukaryotic pathway, fatty acids synthesized in plastids are exported to cytosol, and are used in endoplasmic reticulum for the synthesis of DAG. Because of the substrate specificity of ER isozyme acyltransferases, the DAG pool is highly enriched with 18-carbon fatty acids at sn-1 and sn-2 positions. The C18/C18 structure is only found in eukaryotic lipids, and is thus called eukaryotic. About this pathway In Arabidopsis, MGD1 and DGD1 are responsible for the bulk of MGDG and DGDG biosynthesis, respectively. MGD2, MGD3 and DGD2 are of conditional importance in glycolipid biosynthesis when the plants are under phosphate deprivation. In addition to MGDG and DGDG, under certain circumstances, plants can synthesize higher galactosylated forms of galactoglycerolipids by a galactolipid:galactolipid galactosyltransferase (GGGT). The GGGT activity is not detectable in plants under normal growth conditions. Since GGGT activity also generates a DAG molecule, by providing DAG, it is postulated to be involved in remodeling of MGDG or triacylglycerol biosynthesis in extreme conditions.
